A KEGG organism pathway
Organism: Perognathus longimembris pacificus (Pacific pocket mouse) (Eukaryotes > Animals > Mammals > Rodents)
Genes are placed on KEGG's reference pathway by orthology. The organism may not use every step.

## Interactions and regulation (reference wiring, genes placed by orthology)
- Key: -> activation, -| inhibition, => induced expression, =| repressed expression, --- binding, -+- dissociation, ..> indirect effect, -/- lost interaction, ... state change.
- Lama2/Lama1 --- Dag1
- Dag1 --- Dag1
- Dag1 --- Dmd
- Dmd --- Actb group (Actb, Actg1, 125338676 [ACTB_G1], 125339041 [ACTB_G1], 125350357 [ACTB_G1], 125353241 [ACTB_G1])
- Itgb1 group (Itgb1, Itgb3, Itgb4, Itgb5, Itgb6, Itgb7, Itgb8) --- Actb group
- Sspn --- the complex of Sgcd + Sgcg/Sgcz + Sgcb + Sgca/Sgce
- Dtna --- the complex of Snta1/Sntb2/Sntb1 + Nos1 + Dmd
- Cav3 --- Nos1
- Tnnc1 --- Tnni3; Tnnt2
- Tnnt2 --- Tnni3; Tpm1 group (Tpm1, Tpm2, Tpm3, Tpm4)
- Tnni3 --- Actc1
- Actc1 --- Tpm1 group; 125363465 [MYH6_7]/125363598 [MYH6_7]
- 125363465 [MYH6_7]/125363598 [MYH6_7] --- Myl3; Myl2
- Mybpc3 --- 125363465 [MYH6_7]/125363598 [MYH6_7]

## Genes
- Ace (125365757): angiotensin-converting enzyme [K01283; EC 3.4.15.1]
- 125366292: angiotensin-converting enzyme-like protein Ace3 [K01283; EC 3.4.15.1]
- Tnf (125352808): tumor necrosis factor [K03156]
- Cacna1c (125342716): LOW QUALITY PROTEIN: voltage-dependent L-type calcium channel subunit alpha-1C [K04850]
- Cacna1d (125358578): voltage-dependent L-type calcium channel subunit alpha-1D isoform X1 [K04851]
- Cacna1f (125343296): voltage-dependent L-type calcium channel subunit alpha-1F [K04853]
- Cacna1s (125360227): LOW QUALITY PROTEIN: voltage-dependent L-type calcium channel subunit alpha-1S [K04857]
- Cacna2d1 (125346954): voltage-dependent calcium channel subunit alpha-2/delta-1 isoform X1 [K04858]
- Cacna2d2 (125342682): voltage-dependent calcium channel subunit alpha-2/delta-2 isoform X1 [K04859]
- Cacna2d3 (125358575): voltage-dependent calcium channel subunit alpha-2/delta-3 [K04860]
- Cacnb1 (125365807): voltage-dependent L-type calcium channel subunit beta-1 isoform X1 [K04862]
- Cacnb2 (125367239): voltage-dependent L-type calcium channel subunit beta-2 isoform X1 [K04863]
- Cacnb3 (125365324): voltage-dependent L-type calcium channel subunit beta-3 isoform X1 [K04864]
- Cacnb4 (125350665): voltage-dependent L-type calcium channel subunit beta-4 isoform X1 [K04865]
- Cacng1 (125365887): voltage-dependent calcium channel gamma-1 subunit [K04866]
- Cacng2 (125353776): voltage-dependent calcium channel gamma-2 subunit [K04867]
- Cacng3 (125340785): voltage-dependent calcium channel gamma-3 subunit [K04868]
- Cacng4 (125365780): voltage-dependent calcium channel gamma-4 subunit [K04869]
- Cacng5 (125365921): voltage-dependent calcium channel gamma-5 subunit [K04870]
- Cacng6 (125368520): voltage-dependent calcium channel gamma-6 subunit [K04871]
- Cacng7 (125368418): voltage-dependent calcium channel gamma-7 subunit [K04872]
- Cacng8 (125338637): voltage-dependent calcium channel gamma-8 subunit [K04873]
- Ryr2 (125366778): LOW QUALITY PROTEIN: ryanodine receptor 2 [K04962]
- Igf1 (125359379): insulin-like growth factor I isoform X1 [K05459]
- Lama2 (125357277): laminin subunit alpha-2 [K05637]
- Lama1 (125364133): laminin subunit alpha-1 [K05637]
- 125338676: actin, cytoplasmic 1-like [K05692]
- Actb (125338866): actin, cytoplasmic 1 [K05692]
- 125339041: actin, cytoplasmic 1-like [K05692]
- 125350357: actin, cytoplasmic 2-like isoform X1 [K05692]
- 125353241: actin, cytoplasmic 2-like [K05692]
- Actg1 (125366560): actin, cytoplasmic 2 [K05692]
- Itgb1 (125366727): integrin beta-1 [K05719]
- Slc8a1 (125356518): sodium/calcium exchanger 1 isoform X1 [K05849]
- Slc8a3 (125363265): sodium/calcium exchanger 3 isoform X1 [K05849]
- Slc8a2 (125368402): sodium/calcium exchanger 2 isoform X1 [K05849]
- Atp2a1 (125340337): P-type Ca2+ transporter type 2A [K05853; EC 7.2.2.10]
- Atp2a2 (125349127): P-type Ca2+ transporter type 2A [K05853; EC 7.2.2.10]
- Atp2a3 (125365398): P-type Ca2+ transporter type 2A [K05853; EC 7.2.2.10]
- Tnnc1 (125358611): LOW QUALITY PROTEIN: troponin C, slow skeletal and cardiac muscles [K05865]
- Dag1 (125342561): dystroglycan 1 [K06265]
- Itga2b (125365988): integrin alpha-IIb isoform X1 [K06476]
- Itga1 (125367498): integrin alpha-1 [K06480]
- Itga2 (125367487): integrin alpha-2 [K06481]
- Itga3 (125365969): integrin alpha-3 isoform X1 [K06482]
- Itga4 (125350497): integrin alpha-4 [K06483]
- Itga5 (125363601): integrin alpha-5 [K06484]
- Itga6 (125350555): integrin alpha-6 isoform X1 [K06485]
- Itgav (125350485): integrin alpha-V [K06487]
- Itgb3 (125366291): integrin beta-3 [K06493]
- Itgb4 (125365686): integrin beta-4 isoform X1 [K06525]
- Itga7 (125363375): integrin alpha-7 isoform X1 [K06583]
- Itga8 (125366767): integrin alpha-8 [K06584]
- Itga9 (125342437): integrin alpha-9 [K06585]
- Itga10 (125355511): integrin alpha-10 isoform X1 [K06586]
- Itga11 (125338720): integrin alpha-11 [K06587]
- Itgb5 (125351789): integrin beta-5 [K06588]
- Itgb6 (125350628): integrin beta-6 [K06589]
- Itgb7 (125364132): integrin beta-7 isoform X1 [K06590]
- Itgb8 (125346836): integrin beta-8 isoform X1 [K06591]
- Prkaa2 (125355214): 5'-AMP-activated protein kinase catalytic subunit alpha-2 [K07198; EC 2.7.11.31]
- Prkaa1 (125367450): 5'-AMP-activated protein kinase catalytic subunit alpha-1 isoform X1 [K07198; EC 2.7.11.31]
- Prkab1 (125349066): 5'-AMP-activated protein kinase, regulatory beta subunit [K07199]
- Prkab2 (125355494): 5'-AMP-activated protein kinase, regulatory beta subunit [K07199]
- Prkag2 (125347335): 5'-AMP-activated protein kinase, regulatory gamma subunit [K07200]
- Prkag3 (125349903): 5'-AMP-activated protein kinase, regulatory gamma subunit [K07200]
- Prkag1 (125365245): 5'-AMP-activated protein kinase, regulatory gamma subunit [K07200]
- Des (125350272): desmin [K07610]
- Tpm3 (125360089): tropomyosin alpha-3 chain isoform X1 [K09290]
- Agt (125367128): angiotensinogen [K09821]
- Myl2 (125347983): myosin regulatory light chain 2, ventricular/cardiac muscle isoform [K10351]
- Dmd (125343861): dystrophin isoform X1 [K10366]
- Tpm1 (125341150): tropomyosin alpha-1 chain isoform X1 [K10373]
- Tpm2 (125339329): tropomyosin beta chain isoform X1 [K10374]
- Tpm4 (125348963): tropomyosin alpha-4 chain isoform X1 [K10375]
- Tnni3 (125339094): troponin I, cardiac muscle isoform X1 [K12044]
- Tnnt2 (125359115): troponin T, cardiac muscle [K12045]
- Actc1 (125340829): actin, alpha cardiac muscle 1 [K12314]
- Sgcd (125342157): delta-sarcoglycan isoform X1 [K12563]
- Sgcg (125347907): gamma-sarcoglycan [K12564]
- Sgca (125365600): alpha-sarcoglycan isoform X1 [K12565]
- Sgcb (125364652): beta-sarcoglycan [K12566]
- Ttn (125350508): LOW QUALITY PROTEIN: titin [K12567; EC 2.7.11.1]
- Mybpc3 (125361428): myosin-binding protein C, cardiac-type [K12568]
- Emd (125344020): emerin [K12569]
- Lmna (125359056): lamin [K12641]
- Myl3 (125342294): myosin light chain 3 [K12749]
- Cav3 (125358120): caveolin-3 [K12959]
- Nos1 (125349073): nitric-oxide synthase, brain [K13240; EC 1.14.13.39]
- Tgfb1 (125338685): transforming growth factor beta-1 proprotein isoform X1 [K13375]
- Tgfb2 (125359114): transforming growth factor beta-2 proprotein isoform X1 [K13376]
- Tgfb3 (125363309): transforming growth factor beta-3 proprotein [K13377]
- Edn1 (125353026): endothelin-1 [K16366]
- 125363465: myosin-7 [K17751]
- 125363598: LOW QUALITY PROTEIN: myosin-6-like [K17751]
- Sspn (125342911): sarcospan [K22194]
- Snta1 (125353381): alpha-1-syntrophin [K24063]
- Sntb2 (125358245): beta-2-syntrophin [K24064]
- Sntb1 (125360921): beta-1-syntrophin [K24064]
- Dtna (125364031): dystrobrevin alpha isoform X1 [K26998]
- Sgce (125347016): epsilon-sarcoglycan isoform X1 [K27061]
- Sgcz (125339332): zeta-sarcoglycan isoform X1 [K27062]

The pathway described above: Hypertrophic cardiomyopathy - Perognathus longimembris pacificus (Pacific pocket mouse)
KEGG pathway plop05410
Class: Human Diseases > Cardiovascular disease
